Chorismate biosynthesis in Soonwooa buanensis

Class: Metabolic intermediate biosynthesis. Proteins placed by automatic annotation (unreviewed entries).

Sub-pathway: chorismate from D-erythrose 4-phosphate and phosphoenolpyruvate
Step 3 of 7: 3-dehydroquinate dehydratase (EC 4.2.1.10). Genes: aroQ (SAMN05660477_02974, A0A1T5GM10)
  3-dehydroquinate = 3-dehydroshikimate + H2O [RHEA:21096]
Step 5 of 7: shikimate kinase (EC 2.7.1.71). Genes: aroK (SAMN05660477_00715, A0A1T5DGH9)
  shikimate + ATP = 3-phosphoshikimate + ADP + H(+) [RHEA:13121]
Step 6 of 7: 3-phosphoshikimate 1-carboxyvinyltransferase (EC 2.5.1.19). Genes: aroA (SAMN05660477_01450, A0A1T5EJ56)
  3-phosphoshikimate + phosphoenolpyruvate = 5-O-(1-carboxyvinyl)-3-phosphoshikimate + phosphate [RHEA:21256]
Step 7 of 7: chorismate synthase (EC 4.2.3.5). Genes: aroC (SAMN05660477_02919, A0A1T5GKM1)
  5-O-(1-carboxyvinyl)-3-phosphoshikimate = chorismate + phosphate [RHEA:21020]
